# RNA processing > RNA surveillance > mRNA deadenylation-dependent decay > mRNA decapping complex > regulatory component DCP5

Organism: Brassica oleracea
Source: MapMan bin assignment (PLAZA 5.0)

Genes assigned to this bin (2):
- BolC3t19570H
- BolC7t42399H

Identifier: 16.4.2.2.3
Parent bin: RNA processing > RNA surveillance > mRNA deadenylation-dependent decay > mRNA decapping complex
